A KEGG organism pathway
Organism: Staphylococcus argenteus (Prokaryotes > Bacteria > Bacilli > Staphylococcus)
Projected from a reference pathway through KEGG orthologs, so not all of it need apply to this organism.

## Interactions and regulation (reference wiring, genes placed by orthology)
- Orthophosphate is linked to the complex of SAMSHR1132_12280 [pstB] + SAMSHR1132_12290 [pstA] + SAMSHR1132_12300 [pstC] + SAMSHR1132_12310 [pstS] (relation type not given).
- Orthophosphoric monoester is linked to the complex of SAMSHR1132_01180 [phnC] + SAMSHR1132_01160 [phnE]/SAMSHR1132_01170 [phnE] + SAMSHR1132_01190 [phnD] (relation type not given).
- Teichoic acid is linked to the complex of SAMSHR1132_05830 [tagH]/SAMSHR1132_17160 [tagH] + SAMSHR1132_05840 [tagG]/SAMSHR1132_17150 [tagG] (relation type not given).
- Hemine is linked to the complex of SAMSHR1132_21840 [hrtA] + SAMSHR1132_21850 [hrtB] (relation type not given).
- Spermidine/Putrescine is linked to the complex of SAMSHR1132_09460 [potA] + SAMSHR1132_09470 [potB] + SAMSHR1132_09480 [potC] + SAMSHR1132_09490 [potD] (relation type not given).
- Molybdate is linked to the complex of SAMSHR1132_21020 [modC] + SAMSHR1132_21030 [modB] + SAMSHR1132_21040 [modA] (relation type not given).
- L-Cystine is linked to the complex of SAMSHR1132_22400 [tcyC] + SAMSHR1132_22410 [tcyB] + SAMSHR1132_22420 [tcyA] (relation type not given).
- Bacitracin is linked to the complex of SAMSHR1132_25290 [bceA] + SAMSHR1132_25300 [bceB] (relation type not given).
- L-Arginine/L-Lysine/L-Histidine is linked to the complex of SAMSHR1132_17040 [artQ] + SAMSHR1132_17030 [artR] (relation type not given).
- Maltose/Maltodextrin is linked to SAMSHR1132_01790 [msmX] (relation type not given).
- Betaine/Choline/L-Proline is linked to the complex of SAMSHR1132_06670 [opuA]/SAMSHR1132_22760 [opuA] + SAMSHR1132_22730 [opuBD]/SAMSHR1132_22750 [opuBD] + SAMSHR1132_06680 [opuC]/SAMSHR1132_22740 [opuC] (relation type not given).
- Galactose oligosaccharide/Cyclomaltodextrin/Maltodextrin is linked to the complex of SAMSHR1132_01790 [msmX] + SAMSHR1132_01820 [ganQ] + SAMSHR1132_01810 [ganP] + SAMSHR1132_01800 [cycB] (relation type not given).
- Bacitracin is linked to the complex of SAMSHR1132_24390 [braD] + SAMSHR1132_24380 [braE] (relation type not given).
- Colistin sulfate/Polymyxin B is linked to the complex of SAMSHR1132_06070 [vraF] + SAMSHR1132_06080 [vraG] (relation type not given).
- Melibiose/Raffinose/Isomaltotriose is linked to SAMSHR1132_01790 [msmX] (relation type not given).
- Mannitol/D-Sorbitol is linked to SAMSHR1132_01790 [msmX] (relation type not given).
- D-Methionine is linked to the complex of SAMSHR1132_04060 [metN]/SAMSHR1132_07610 [metN] + SAMSHR1132_04070 [metI]/SAMSHR1132_07620 [metI] + SAMSHR1132_04080 [metQ]/SAMSHR1132_07630 [metQ] (relation type not given).
- Sucrose/Maltose/alpha,alpha-Trehalose is linked to SAMSHR1132_01790 [msmX] (relation type not given).
- Oligopeptide is linked to the complex of SAMSHR1132_08370 [oppF] + SAMSHR1132_08360 [oppD] + SAMSHR1132_08350 [oppC] + SAMSHR1132_08340 [oppB] + SAMSHR1132_08380 [oppA] (relation type not given).
- Nickel(2+) is linked to the complex of SAMSHR1132_22880 [nikE] + SAMSHR1132_22890 [nikD] + SAMSHR1132_22900 [nikC] + SAMSHR1132_22910 [nikB] + SAMSHR1132_22920 [nikA] (relation type not given).
- Cellobiose is linked to SAMSHR1132_01790 [msmX] (relation type not given).
- alpha-1,5-L-Arabinobiose/alpha-1,5-L-Arabinotriose/alpha-1,5-L-Arabinotetraose is linked to SAMSHR1132_01790 [msmX] (relation type not given).
- Chitobiose is linked to SAMSHR1132_01790 [msmX] (relation type not given).
- Fe(III)dicitrate is linked to the complex of SAMSHR1132_20090 [fecB] + SAMSHR1132_20080 [fecC] + SAMSHR1132_20070 [fecD] (relation type not given).
- Manganese is linked to the complex of SAMSHR1132_05790 [mntA] + SAMSHR1132_05780 [mntB] + SAMSHR1132_05770 [mntC] (relation type not given).
- D-Glucose/D-Mannose is linked to SAMSHR1132_01790 [msmX] (relation type not given).
- Zinc cation is linked to the complex of SAMSHR1132_13960 [znuC] + SAMSHR1132_13950 [znuB] + SAMSHR1132_22340 [znuA] (relation type not given).
- Biotin is linked to SAMSHR1132_21080 [bioY] (relation type not given).
- Biotin is linked to the complex of SAMSHR1132_20460 [ecfT]/SAMSHR1132_09230 [ecfT]/SAMSHR1132_25110 [ecfT] + SAMSHR1132_20480 [ecfA1] + SAMSHR1132_21080 [bioY] + SAMSHR1132_20470 [ecfA2] (relation type not given).

## Genes
- SAMSHR1132_21040: putative molybdate-binding lipoprotein precursor [K02020]
- SAMSHR1132_21030: putative molybdenum transport system permease protein [K02018]
- SAMSHR1132_21020: putative molybdenum transport ATP-binding protein [K02017; EC 7.3.2.5]
- SAMSHR1132_09490: ABC transporter extracellular binding protein [K11069]
- SAMSHR1132_09480: putative ABC transport system permease protein [K11070]
- SAMSHR1132_09470: putative ABC transport system permease protein [K11071]
- SAMSHR1132_09460: Spermidine/putrescine import ATP-binding protein potA [K11072; EC 7.6.2.11]
- SAMSHR1132_06680: ABC transporter permease protein [K05845]
- SAMSHR1132_22740: putative glycinebetaine/carnitine/choline-binding lipoprotein precursor [K05845]
- SAMSHR1132_22730: putative glycine betaine/carnitine/choline transport system permease protein [K05846]
- SAMSHR1132_22750: putative glycine betaine/carnitine/choline transport system permease protein [K05846]
- SAMSHR1132_06670: ABC transporter ATP-binding protein [K05847; EC 7.6.2.9]
- SAMSHR1132_22760: putative glycine betaine/carnitine/choline transport ATP-binding protein [K05847; EC 7.6.2.9]
- SAMSHR1132_01790: putative ABC transporter ATP-binding protein [K10112; EC 7.5.2.-]
- SAMSHR1132_01800: putative extracellular sugar-binding lipoprotein [K15770]
- SAMSHR1132_01810: putative sugar transport system permease [K15771]
- SAMSHR1132_01820: putative sugar transport system permease [K15772]
- SAMSHR1132_02360: putative ribose transport protein [K06726; EC 5.4.99.62]
- SAMSHR1132_12310: phosphate-binding lipoprotein [K02040]
- SAMSHR1132_12300: ABC transporter permease protein [K02037]
- SAMSHR1132_12290: ABC transporter permease protein [K02038]
- SAMSHR1132_12280: phosphate import ATP-binding protein [K02036; EC 7.3.2.1]
- SAMSHR1132_01190: putative lipoprotein [K02044]
- SAMSHR1132_01160: binding-protein-dependent transport systems membrane component [K02042]
- SAMSHR1132_01170: binding-protein-dependent transport system membrane component [K02042]
- SAMSHR1132_01180: putative ABC transport ATP-binding protein [K02041; EC 7.3.2.2]
- SAMSHR1132_22420: extracellular solute-binding lipoprotein [K02424]
- SAMSHR1132_22410: transport system membrane protein [K10009]
- SAMSHR1132_22400: ABC transporter ATP-binding protein [K10010; EC 7.4.2.1]
- SAMSHR1132_17040: putative extracellular glutamine-binding protein [K17077]
- SAMSHR1132_17030: glutamine transport ATP-binding protein [K23060; EC 7.4.2.1]
- SAMSHR1132_04080: putative lipoprotein [K02073]
- SAMSHR1132_07630: putative lipoprotein [K02073]
- SAMSHR1132_04070: putative transport system membrane protein [K02072]
- SAMSHR1132_07620: ABC transporter permease protein [K02072]
- SAMSHR1132_04060: Methionine import ATP-binding protein metN 1 [K02071]
- SAMSHR1132_07610: Methionine import ATP-binding protein metN 2 [K02071]
- SAMSHR1132_08380: transport system extracellular binding lipoprotein [K15580]
- SAMSHR1132_08340: putative oligopeptide transport system permease protein [K15581]
- SAMSHR1132_08350: putative oligopeptide transport system permease protein [K15582]
- SAMSHR1132_08360: putative oligopeptide transport ATP-binding protein [K15583]
- SAMSHR1132_08370: putative oligopeptide transport ATP-binding protein [K10823]
- SAMSHR1132_22920: oligopeptide transporter putative substrate binding domain [K15584]
- SAMSHR1132_22910: oligopeptide transporter putative membrane permease [K15585]
- SAMSHR1132_22900: oligopeptide transporter putative membrane permease [K15586]
- SAMSHR1132_22890: oligopeptide transporter putative ATPase domain [K15587; EC 7.2.2.11]
- SAMSHR1132_22880: oligopeptide transporter putative ATPase domain [K10824; EC 7.2.2.11]
- SAMSHR1132_20090: putative transport system binding lipoprotein [K23181]
- SAMSHR1132_20070: FecCD transport family protein [K23182]
- SAMSHR1132_20080: FecCD transport family protein [K23183]
- SAMSHR1132_05770: ABC transporter extracellular binding protein [K19975]
- SAMSHR1132_05780: ABC transporter permease protein [K19976]
- SAMSHR1132_05790: ABC transporter ATP-binding protein [K19973; EC 7.2.2.5]
- SAMSHR1132_22340: putative solute binding lipoprotein [K09815]
- SAMSHR1132_13950: ABC transporter permease protein [K09816]
- SAMSHR1132_13960: ABC transporter ATP-binding protein [K09817; EC 7.2.2.20]
- SAMSHR1132_21080: BioY family protein [K03523]
- SAMSHR1132_20460: putative cobalt transport protein [K16785]
- SAMSHR1132_09230: putative cobalt transport protein [K16785]
- SAMSHR1132_25110: ABC transporter permease protein [K16785]
- SAMSHR1132_20480: Cobalt import ATP-binding protein cbiO 2 [K16786; EC 7.-.-.-]
- SAMSHR1132_20470: Cobalt import ATP-binding protein cbiO 1 [K16787; EC 7.-.-.-]
- SAMSHR1132_05840: teichoic acid ABC transporter permease protein [K09692]
- SAMSHR1132_17150: putative membrane protein [K09692]
- SAMSHR1132_05830: teichoic acid ABC transporter ATP-binding protein [K09693; EC 7.5.2.4]
- SAMSHR1132_17160: putative membrane protein [K09693; EC 7.5.2.4]
- SAMSHR1132_21850: Putative hemin transport system permease protein hrtB [K09813]
- SAMSHR1132_21840: Putative hemin import ATP-binding protein hrtA [K09814; EC 7.6.2.-]
- SAMSHR1132_25300: ABC transporter permease protein [K11632]
- SAMSHR1132_25290: ABC transporter ATP-binding protein [K11631]
- SAMSHR1132_24380: putative membrane protein [K19084]
- SAMSHR1132_24390: ABC transporter ATP-binding protein [K19083]
- SAMSHR1132_06080: putative ABC transporter permease [K19080]
- SAMSHR1132_06070: putative ABC transporter protein [K19079]
- SAMSHR1132_22580: ABC transporter ATP-binding protein [K14698; EC 7.-.-.-]
- SAMSHR1132_22570: ABC transporter ATP-binding protein [K14699; EC 7.-.-.-]
- SAMSHR1132_05890: ABC transporter ATP-binding protein [K18104; EC 7.6.2.2]
- SAMSHR1132_06310: ABC transporter ATP-binding protein [K16012]
- SAMSHR1132_06300: ABC transporter ATP-binding protein [K16013]

Name of this pathway: ABC transporters - Staphylococcus argenteus
KEGG pathway suh02010
Class: Environmental Information Processing > Membrane transport
